Organism: Mus musculus (translated from human by orthology)

Regulation collected from pathway and interaction resources:
Myc (Myc proto-oncogene protein) activates [this gene product] [SPIKE; PMID 17093053]
Ar (Androgen receptor) regulates transcription of [this gene product] [HTRIdb; PMID 20610535]
Foxp3 (Forkhead box protein P3) regulates transcription of [this gene product] [HTRIdb; PMID 20554955]

Target: Tex2
Identifier: Q6ZPJ0
Protein name: Testis-expressed protein 2